# Zpz_sc00183.1.g00240.1.am.mkhc targets (part 2 of 3)

Organism: Zoysia pacifica
Source: PlantRegMap

Genes with the motif in their promoter, continued:
Zpz_sc02222.1.g00060.1.sm.mkhc, Zpz_sc02926.1.g00010.1.am.mk, Zpz_sc00596.1.g00140.1.am.mk, Zpz_sc00194.1.g00080.1.sm.mk, Zpz_sc05917.1.g00010.1.am.mk, Zpz_sc01927.1.g00080.1.am.mkhc, Zpz_sc01341.1.g00070.1.sm.mk, Zpz_sc01447.1.g00050.1.sm.mkhc, Zpz_sc06428.1.g00010.1.sm.mk, Zpz_sc01536.1.g00070.1.am.mk, Zpz_sc00793.1.g00270.1.am.mkhc, Zpz_sc00659.1.g00370.1.am.mk, Zpz_sc01365.1.g00110.1.am.mk, Zpz_sc00077.1.g00420.1.am.mk, Zpz_sc00101.1.g00240.1.am.mk, Zpz_sc00970.1.g00100.1.am.mkhc, Zpz_sc00708.1.g00190.1.am.mkhc, Zpz_sc01088.1.g00040.1.am.mk, Zpz_sc05459.1.g00010.1.am.mk, Zpz_sc00400.1.g00140.1.sm.mk, Zpz_sc00406.1.g00060.1.sm.mk, Zpz_sc01819.1.g00080.1.sm.mk, Zpz_sc04979.1.g00040.1.sm.mk, Zpz_sc00072.1.g00310.1.am.mk, Zpz_sc02296.1.g00020.1.am.mk,
Zpz_sc00046.1.g00840.1.am.mk, Zpz_sc02661.1.g00010.1.am.mk, Zpz_sc06285.1.g00010.1.am.mk, Zpz_sc02114.1.g00070.1.am.mk, Zpz_sc00372.1.g00300.1.am.mk, Zpz_sc00948.1.g00140.1.am.mk, Zpz_sc00048.1.g00350.1.sm.mk, Zpz_sc00029.1.g00410.1.sm.mkhc, Zpz_sc00290.1.g00100.1.am.mk, Zpz_sc01392.1.g00030.1.sm.mkhc, Zpz_sc01914.1.g00030.1.sm.mkhc, Zpz_sc01065.1.g00100.1.am.mk, Zpz_sc00665.1.g00150.1.sm.mk, Zpz_sc01310.1.g00070.1.am.mk, Zpz_sc01044.1.g00100.1.am.mk, Zpz_sc01175.1.g00120.1.sm.mk, Zpz_sc00142.1.g00480.1.am.mk, Zpz_sc01941.1.g00150.1.sm.mkhc, Zpz_sc00810.1.g00010.1.sm.mkhc, Zpz_sc01387.1.g00200.1.sm.mkhc, Zpz_sc03118.1.g00040.1.sm.mkhc, Zpz_sc00911.1.g00200.1.am.mk, Zpz_sc00278.1.g00210.1.sm.mk, Zpz_sc03449.1.g00050.1.sm.mkhc, Zpz_sc00797.1.g00150.1.sm.mk,
Zpz_sc00193.1.g00090.1.sm.mk, Zpz_sc00304.1.g00320.1.am.mk, Zpz_sc00242.1.g00240.1.am.mkhc, Zpz_sc06537.1.g00010.1.am.mk, Zpz_sc00174.1.g00030.1.am.mk, Zpz_sc00042.1.g00220.1.am.mk, Zpz_sc01811.1.g00140.1.am.mk, Zpz_sc02377.1.g00090.1.am.mk, Zpz_sc00273.1.g00100.1.am.mk, Zpz_sc02518.1.g00020.1.sm.mkhc, Zpz_sc01346.1.g00120.1.am.mk, Zpz_sc00097.1.g00540.1.sm.mkhc, Zpz_sc00121.1.g00430.1.sm.mkhc, Zpz_sc02337.1.g00060.1.am.mk, Zpz_sc00427.1.g00070.1.sm.mk, Zpz_sc00155.1.g00540.1.am.mk, Zpz_sc02271.1.g00050.1.sm.mk, Zpz_sc05368.1.g00010.1.sm.mk, Zpz_sc00393.1.g00130.1.sm.mk, Zpz_sc06186.1.g00010.1.am.mk, Zpz_sc00347.1.g00220.1.am.mk, Zpz_sc00141.1.g00220.1.am.mk, Zpz_sc03246.1.g00020.1.sm.mk, Zpz_sc00259.1.g00290.1.am.mk, Zpz_sc00803.1.g00040.1.sm.mk,
Zpz_sc01171.1.g00140.1.am.mk, Zpz_sc00063.1.g00330.1.am.mk, Zpz_sc02988.1.g00030.1.am.mk, Zpz_sc00684.1.g00060.1.am.mk, Zpz_sc02501.1.g00040.1.am.mk, Zpz_sc01449.1.g00050.1.sm.mk, Zpz_sc02551.1.g00020.1.am.mk, Zpz_sc00357.1.g00240.1.am.mk, Zpz_sc01382.1.g00160.1.sm.mkhc, Zpz_sc04528.1.g00020.1.sm.mk, Zpz_sc00374.1.g00060.1.sm.mkhc, Zpz_sc00243.1.g00340.1.sm.mk, Zpz_sc03328.1.g00050.1.sm.mk, Zpz_sc00383.1.g00090.1.am.mk, Zpz_sc02126.1.g00110.1.am.mk, Zpz_sc02785.1.g00010.1.am.mk, Zpz_sc00028.1.g00210.1.am.mk, Zpz_sc00943.1.g00080.1.am.mk, Zpz_sc00440.1.g00240.1.am.mk, Zpz_sc00915.1.g00070.1.sm.mkhc, Zpz_sc01104.1.g00020.1.am.mk, Zpz_sc02968.1.g00050.1.sm.mkhc, Zpz_sc02291.1.g00020.1.sm.mkhc, Zpz_sc00534.1.g00130.1.am.mk, Zpz_sc01705.1.g00030.1.sm.mk,
Zpz_sc03881.1.g00020.1.am.mkhc, Zpz_sc00699.1.g00130.1.am.mk, Zpz_sc00419.1.g00200.1.am.mk, Zpz_sc03529.1.g00020.1.am.mk, Zpz_sc01330.1.g00130.1.sm.mk, Zpz_sc05198.1.g00020.1.am.mk, Zpz_sc02555.1.g00030.1.am.mk, Zpz_sc01515.1.g00080.1.am.mk, Zpz_sc00566.1.g00080.1.am.mk, Zpz_sc01488.1.g00160.1.am.mk, Zpz_sc02333.1.g00120.1.am.mk, Zpz_sc03582.1.g00070.1.sm.mk, Zpz_sc01084.1.g00180.1.am.mk, Zpz_sc02117.1.g00020.1.sm.mkhc, Zpz_sc01663.1.g00160.1.sm.mk, Zpz_sc00058.1.g00870.1.sm.mkhc, Zpz_sc03813.1.g00010.1.am.mk, Zpz_sc01954.1.g00040.1.am.mk, Zpz_sc02741.1.g00010.1.am.mk, Zpz_sc01067.1.g00020.1.sm.mkhc, Zpz_sc00200.1.g00370.1.am.mk, Zpz_sc00405.1.g00030.1.am.mk, Zpz_sc02148.1.g00100.1.sm.mkhc, Zpz_sc00673.1.g00130.1.sm.mk, Zpz_sc01358.1.g00070.1.am.mk,
Zpz_sc03543.1.g00030.1.am.mk, Zpz_sc03890.1.g00020.1.am.mk, Zpz_sc00426.1.g00310.1.am.mk, Zpz_sc00113.1.g00750.1.sm.mkhc, Zpz_sc00186.1.g00200.1.sm.mkhc, Zpz_sc11152.1.g00010.1.sm.mk, Zpz_sc00040.1.g00060.1.am.mk, Zpz_sc00744.1.g00110.1.am.mk, Zpz_sc02250.1.g00090.1.am.mk, Zpz_sc02982.1.g00040.1.am.mk, Zpz_sc00221.1.g00010.1.am.mk, Zpz_sc00120.1.g00530.1.sm.mk, Zpz_sc02921.1.g00020.1.am.mk, Zpz_sc00362.1.g00150.1.sm.mk, Zpz_sc04836.1.g00010.1.am.mk, Zpz_sc01013.1.g00060.1.sm.mk, Zpz_sc02138.1.g00060.1.sm.mkhc, Zpz_sc03222.1.g00050.1.sm.mkhc, Zpz_sc00845.1.g00080.1.am.mk, Zpz_sc03713.1.g00030.1.am.mk, Zpz_sc00480.1.g00210.1.am.mk, Zpz_sc00986.1.g00080.1.sm.mk, Zpz_sc01146.1.g00250.1.sm.mkhc, Zpz_sc04026.1.g00060.1.am.mk, Zpz_sc01254.1.g00180.1.sm.mkhc,
Zpz_sc00868.1.g00020.1.am.mk, Zpz_sc02833.1.g00040.1.am.mk, Zpz_sc02470.1.g00090.1.sm.mk, Zpz_sc01148.1.g00110.1.am.mkhc, Zpz_sc03236.1.g00070.1.am.mk, Zpz_sc01220.1.g00080.1.am.mk, Zpz_sc03856.1.g00010.1.am.mkhc, Zpz_sc01051.1.g00070.1.am.mk, Zpz_sc01831.1.g00040.1.sm.mk, Zpz_sc03212.1.g00030.1.am.mk, Zpz_sc01296.1.g00180.1.sm.mkhc, Zpz_sc00278.1.g00370.1.am.mk, Zpz_sc00988.1.g00070.1.am.mk, Zpz_sc00030.1.g00370.1.sm.mk, Zpz_sc01156.1.g00130.1.am.mk, Zpz_sc00115.1.g00610.1.am.mk, Zpz_sc04630.1.g00020.1.am.mk, Zpz_sc00399.1.g00170.1.am.mk, Zpz_sc00361.1.g00300.1.am.mk, Zpz_sc00773.1.g00050.1.am.mk, Zpz_sc06915.1.g00010.1.am.mk, Zpz_sc01378.1.g00070.1.sm.mk, Zpz_sc01216.1.g00090.1.sm.mkhc, Zpz_sc00040.1.g00370.1.sm.mkhc, Zpz_sc00611.1.g00100.1.am.mk,
Zpz_sc00859.1.g00220.1.am.mk, Zpz_sc02973.1.g00040.1.am.mk, Zpz_sc00029.1.g00440.1.sm.mkhc, Zpz_sc00168.1.g00410.1.am.mk, Zpz_sc00535.1.g00330.1.am.mk, Zpz_sc03526.1.g00080.1.sm.mk, Zpz_sc02649.1.g00040.1.am.mk, Zpz_sc00986.1.g00140.1.sm.mk, Zpz_sc01330.1.g00190.1.am.mk, Zpz_sc01763.1.g00100.1.am.mk, Zpz_sc00546.1.g00140.1.am.mk, Zpz_sc01454.1.g00240.1.sm.mkhc, Zpz_sc02083.1.g00050.1.sm.mk, Zpz_sc00393.1.g00140.1.am.mkhc, Zpz_sc00187.1.g00490.1.sm.mkhc, Zpz_sc01888.1.g00130.1.am.mk, Zpz_sc01866.1.g00070.1.am.mk, Zpz_sc02764.1.g00010.1.am.mk, Zpz_sc00424.1.g00090.1.sm.mk, Zpz_sc00034.1.g00660.1.am.mk, Zpz_sc01377.1.g00110.1.am.mk, Zpz_sc00811.1.g00330.1.am.mkhc, Zpz_sc00475.1.g00020.1.am.mk, Zpz_sc00028.1.g00240.1.am.mk, Zpz_sc00206.1.g00280.1.am.mk,
Zpz_sc02996.1.g00030.1.am.mk, Zpz_sc00627.1.g00300.1.sm.mkhc, Zpz_sc01702.1.g00100.1.am.mk, Zpz_sc02296.1.g00030.1.am.mk, Zpz_sc00379.1.g00330.1.am.mk, Zpz_sc00003.1.g00830.1.sm.mk, Zpz_sc00029.1.g00200.1.am.mk, Zpz_sc00362.1.g00170.1.am.mk, Zpz_sc01917.1.g00010.1.sm.mk, Zpz_sc00408.1.g00180.1.am.mk, Zpz_sc01630.1.g00020.1.am.mk, Zpz_sc01482.1.g00050.1.sm.mk, Zpz_sc05328.1.g00030.1.sm.mk, Zpz_sc02413.1.g00080.1.am.mk, Zpz_sc00334.1.g00090.1.am.mkhc, Zpz_sc01483.1.g00170.1.es.mkhc, Zpz_sc03028.1.g00090.1.sm.mkhc, Zpz_sc00755.1.g00100.1.am.mk, Zpz_sc00506.1.g00160.1.sm.mkhc, Zpz_sc04852.1.g00020.1.am.mkhc, Zpz_sc05026.1.g00040.1.am.mk, Zpz_sc03483.1.g00010.1.am.mk, Zpz_sc01264.1.g00110.1.am.mk, Zpz_sc00607.1.g00280.1.am.mk, Zpz_sc00772.1.g00050.1.am.mk,
Zpz_sc00046.1.g00220.1.sm.mk, Zpz_sc00290.1.g00170.1.sm.mkhc, Zpz_sc00767.1.g00130.1.am.mk, Zpz_sc01222.1.g00060.1.sm.mkhc, Zpz_sc00404.1.g00040.1.sm.mkhc, Zpz_sc00172.1.g00040.1.am.mk, Zpz_sc00979.1.g00030.1.am.mk, Zpz_sc01652.1.g00080.1.sm.mk, Zpz_sc02520.1.g00040.1.am.mk, Zpz_sc01210.1.g00090.1.sm.mk, Zpz_sc00563.1.g00010.1.sm.mk, Zpz_sc00153.1.g00100.1.am.mk, Zpz_sc00272.1.g00010.1.am.mk, Zpz_sc02598.1.g00070.1.am.mk, Zpz_sc00079.1.g00640.1.am.mk, Zpz_sc00630.1.g00060.1.am.mk, Zpz_sc00140.1.g00470.1.sm.mkhc, Zpz_sc00660.1.g00280.1.sm.mkhc, Zpz_sc01665.1.g00060.1.am.mkhc, Zpz_sc04509.1.g00030.1.am.mk, Zpz_sc03415.1.g00020.1.sm.mkhc, Zpz_sc01080.1.g00200.1.sm.mkhc, Zpz_sc01253.1.g00210.1.sm.mkhc, Zpz_sc04492.1.g00020.1.am.mk, Zpz_sc01550.1.g00070.1.sm.mkhc,
Zpz_sc01070.1.g00030.1.sm.mk, Zpz_sc00175.1.g00280.1.sm.mk, Zpz_sc00551.1.g00160.1.am.mk, Zpz_sc00029.1.g00870.1.am.mk, Zpz_sc00385.1.g00170.1.am.mk, Zpz_sc02393.1.g00080.1.am.mk, Zpz_sc00721.1.g00130.1.am.mk, Zpz_sc02830.1.g00020.1.sm.mkhc, Zpz_sc00760.1.g00120.1.am.mk, Zpz_sc01382.1.g00040.1.am.mk, Zpz_sc00075.1.g00140.1.am.mk, Zpz_sc04211.1.g00020.1.am.mk, Zpz_sc02202.1.g00080.1.am.mk, Zpz_sc01569.1.g00040.1.am.mk, Zpz_sc02290.1.g00020.1.sm.mkhc, Zpz_sc02201.1.g00060.1.am.mk, Zpz_sc00627.1.g00280.1.am.mk, Zpz_sc00899.1.g00220.1.am.mk, Zpz_sc00048.1.g00480.1.sm.mkhc, Zpz_sc04461.1.g00020.1.am.mk, Zpz_sc02323.1.g00050.1.am.mk, Zpz_sc06486.1.g00020.1.sm.mk, Zpz_sc01045.1.g00050.1.sm.mk, Zpz_sc00041.1.g00180.1.sm.mkhc, Zpz_sc03291.1.g00030.1.am.mk,
Zpz_sc01524.1.g00120.1.am.mk, Zpz_sc00973.1.g00120.1.sm.mkhc, Zpz_sc00315.1.g00440.1.am.mk, Zpz_sc01630.1.g00010.1.am.mk, Zpz_sc00251.1.g00340.1.sm.mk, Zpz_sc00237.1.g00080.1.am.mk, Zpz_sc00360.1.g00320.1.am.mk, Zpz_sc00097.1.g00810.1.am.mk, Zpz_sc01458.1.g00180.1.am.mk, Zpz_sc01486.1.g00080.1.am.mk, Zpz_sc00948.1.g00100.1.am.mk, Zpz_sc00550.1.g00050.1.sm.mkhc, Zpz_sc00928.1.g00030.1.am.mk, Zpz_sc00368.1.g00100.1.am.mkhc, Zpz_sc00217.1.g00280.1.am.mk, Zpz_sc00092.1.g00110.1.sm.mkhc, Zpz_sc02384.1.g00040.1.am.mk, Zpz_sc01056.1.g00180.1.sm.mkhc, Zpz_sc00465.1.g00280.1.am.mk, Zpz_sc01644.1.g00030.1.sm.mkhc, Zpz_sc04144.1.g00010.1.sm.mk, Zpz_sc03531.1.g00040.1.am.mk, Zpz_sc00323.1.g00110.1.sm.mkhc, Zpz_sc02356.1.g00040.1.am.mk, Zpz_sc00080.1.g00260.1.am.mk,
Zpz_sc03478.1.g00050.1.am.mk, Zpz_sc01029.1.g00100.1.am.mk, Zpz_sc00045.1.g00740.1.am.mk, Zpz_sc04084.1.g00020.1.am.mk, Zpz_sc00065.1.g00120.1.sm.mkhc, Zpz_sc00996.1.g00080.1.am.mk, Zpz_sc01116.1.g00050.1.am.mk, Zpz_sc01045.1.g00060.1.am.mk, Zpz_sc00280.1.g00100.1.am.mk, Zpz_sc03818.1.g00030.1.sm.mk, Zpz_sc00675.1.g00110.1.am.mk, Zpz_sc00872.1.g00120.1.sm.mk, Zpz_sc03052.1.g00090.1.es.mkhc, Zpz_sc02309.1.g00050.1.sm.mkhc, Zpz_sc07045.1.g00010.1.am.mk, Zpz_sc00768.1.g00140.1.am.mk, Zpz_sc02487.1.g00110.1.sm.mkhc, Zpz_sc00719.1.g00070.1.am.mk, Zpz_sc00022.1.g00490.1.am.mk, Zpz_sc03375.1.g00020.1.sm.mk, Zpz_sc01077.1.g00010.1.sm.mkhc, Zpz_sc00438.1.g00060.1.am.mk, Zpz_sc01467.1.g00130.1.sm.mk, Zpz_sc01270.1.g00050.1.sm.mk, Zpz_sc00410.1.g00230.1.sm.mk,
Zpz_sc00438.1.g00300.1.am.mk, Zpz_sc01531.1.g00060.1.sm.mkhc, Zpz_sc03170.1.g00060.1.am.mk, Zpz_sc00497.1.g00160.1.am.mk, Zpz_sc04092.1.g00010.1.am.mk, Zpz_sc00934.1.g00100.1.am.mk, Zpz_sc01257.1.g00040.1.sm.mk, Zpz_sc01553.1.g00060.1.sm.mk, Zpz_sc00232.1.g00230.1.am.mk, Zpz_sc00878.1.g00090.1.am.mk, Zpz_sc00144.1.g00010.1.am.mk, Zpz_sc02489.1.g00040.1.am.mk, Zpz_sc00072.1.g00400.1.am.mkhc, Zpz_sc01625.1.g00160.1.am.mk, Zpz_sc00543.1.g00300.1.am.mk, Zpz_sc00287.1.g00110.1.am.mk, Zpz_sc00157.1.g00180.1.sm.mk, Zpz_sc01451.1.g00140.1.am.mk, Zpz_sc01962.1.g00040.1.sm.mk, Zpz_sc00121.1.g00440.1.sm.mk, Zpz_sc00627.1.g00440.1.sm.mk, Zpz_sc01297.1.g00140.1.am.mk, Zpz_sc00267.1.g00390.1.sm.mkhc, Zpz_sc00011.1.g00170.1.am.mk, Zpz_sc00587.1.g00030.1.sm.mk,
Zpz_sc03476.1.g00020.1.am.mk, Zpz_sc03546.1.g00060.1.am.mk, Zpz_sc01194.1.g00190.1.am.mk, Zpz_sc05592.1.g00010.1.am.mk, Zpz_sc03445.1.g00010.1.am.mk, Zpz_sc01437.1.g00050.1.am.mk, Zpz_sc04174.1.g00040.1.sm.mk, Zpz_sc00203.1.g00040.1.am.mk, Zpz_sc00147.1.g00160.1.am.mk, Zpz_sc00342.1.g00050.1.sm.mk, Zpz_sc00002.1.g00520.1.am.mk, Zpz_sc00316.1.g00340.1.am.mk, Zpz_sc02817.1.g00040.1.am.mkhc, Zpz_sc01145.1.g00220.1.sm.mkhc, Zpz_sc01115.1.g00050.1.sm.mk, Zpz_sc05969.1.g00010.1.am.mk, Zpz_sc02769.1.g00050.1.es.mkhc, Zpz_sc01273.1.g00100.1.am.mk, Zpz_sc01382.1.g00090.1.sm.mkhc, Zpz_sc00623.1.g00130.1.am.mk, Zpz_sc02768.1.g00030.1.am.mk, Zpz_sc01097.1.g00030.1.sm.mk, Zpz_sc02028.1.g00100.1.sm.mkhc, Zpz_sc01653.1.g00160.1.am.mk, Zpz_sc00751.1.g00130.1.sm.mkhc,
Zpz_sc00248.1.g00100.1.am.mk, Zpz_sc02491.1.g00040.1.sm.mkhc, Zpz_sc00697.1.g00170.1.sm.mkhc, Zpz_sc00033.1.g00750.1.am.mk, Zpz_sc04375.1.g00020.1.sm.mk, Zpz_sc03924.1.g00010.1.am.mk, Zpz_sc02362.1.g00110.1.am.mk, Zpz_sc00169.1.g00440.1.am.mk, Zpz_sc05873.1.g00020.1.sm.mk, Zpz_sc01289.1.g00180.1.sm.mk, Zpz_sc00401.1.g00090.1.sm.mkhc, Zpz_sc02764.1.g00020.1.am.mk, Zpz_sc01188.1.g00150.1.am.mk, Zpz_sc03415.1.g00030.1.sm.mk, Zpz_sc01548.1.g00030.1.am.mk, Zpz_sc05043.1.g00010.1.am.mk, Zpz_sc00079.1.g00130.1.sm.mk, Zpz_sc06702.1.g00010.1.am.mk, Zpz_sc00835.1.g00170.1.sm.mkhc, Zpz_sc00096.1.g00180.1.sm.mk, Zpz_sc00210.1.g00040.1.sm.mk, Zpz_sc00140.1.g00380.1.am.mkhc, Zpz_sc00161.1.g00280.1.am.mk, Zpz_sc01211.1.g00010.1.am.mk, Zpz_sc01467.1.g00010.1.sm.mkhc,
Zpz_sc00508.1.g00020.1.sm.mk, Zpz_sc00026.1.g01060.1.am.mk, Zpz_sc06328.1.g00010.1.am.mk, Zpz_sc01152.1.g00010.1.sm.mkhc, Zpz_sc00676.1.g00130.1.am.mk, Zpz_sc00095.1.g00120.1.am.mk, Zpz_sc01793.1.g00130.1.am.mk, Zpz_sc00121.1.g00360.1.am.mk, Zpz_sc01069.1.g00020.1.am.mk, Zpz_sc00058.1.g00830.1.sm.mkhc, Zpz_sc00244.1.g00130.1.am.mk, Zpz_sc01112.1.g00070.1.am.mk, Zpz_sc04706.1.g00020.1.sm.mkhc, Zpz_sc00803.1.g00170.1.am.mk, Zpz_sc02442.1.g00130.1.am.mk, Zpz_sc02095.1.g00170.1.sm.mk, Zpz_sc05388.1.g00020.1.am.mk, Zpz_sc00676.1.g00100.1.am.mk, Zpz_sc03383.1.g00100.1.am.mk, Zpz_sc00200.1.g00510.1.am.mk, Zpz_sc01066.1.g00130.1.am.mk, Zpz_sc02839.1.g00040.1.am.mk, Zpz_sc01681.1.g00120.1.sm.mkhc, Zpz_sc00821.1.g00070.1.sm.mk, Zpz_sc00221.1.g00060.1.sm.mk,
Zpz_sc00440.1.g00070.1.am.mk, Zpz_sc01284.1.g00090.1.sm.mkhc, Zpz_sc00244.1.g00300.1.am.mk, Zpz_sc02505.1.g00070.1.am.mk, Zpz_sc00539.1.g00260.1.sm.mk, Zpz_sc01094.1.g00070.1.am.mk, Zpz_sc00814.1.g00080.1.am.mk, Zpz_sc00201.1.g00020.1.sm.mkhc, Zpz_sc00081.1.g00170.1.sm.mk, Zpz_sc00266.1.g00410.1.sm.mkhc, Zpz_sc00238.1.g00470.1.am.mk, Zpz_sc03290.1.g00020.1.am.mkhc, Zpz_sc01942.1.g00150.1.am.mk, Zpz_sc01138.1.g00090.1.am.mk, Zpz_sc00995.1.g00070.1.sm.mkhc, Zpz_sc00228.1.g00200.1.sm.mkhc, Zpz_sc05251.1.g00010.1.am.mk, Zpz_sc05490.1.g00010.1.am.mk, Zpz_sc00129.1.g00260.1.am.mk, Zpz_sc00226.1.g00060.1.am.mk, Zpz_sc00027.1.g00640.1.sm.mk, Zpz_sc00119.1.g00560.1.am.mk, Zpz_sc00633.1.g00370.1.am.mk, Zpz_sc01884.1.g00120.1.am.mk, Zpz_sc00026.1.g00050.1.am.mk,
Zpz_sc03211.1.g00020.1.sm.mkhc, Zpz_sc02333.1.g00070.1.sm.mk, Zpz_sc00164.1.g00350.1.am.mk, Zpz_sc02619.1.g00080.1.am.mk, Zpz_sc02934.1.g00020.1.am.mk, Zpz_sc01879.1.g00060.1.am.mk, Zpz_sc02730.1.g00080.1.sm.mk, Zpz_sc05026.1.g00020.1.sm.mkhc, Zpz_sc01763.1.g00090.1.am.mk, Zpz_sc00141.1.g00470.1.am.mk, Zpz_sc00622.1.g00110.1.am.mk, Zpz_sc00538.1.g00060.1.am.mk, Zpz_sc00289.1.g00250.1.am.mk, Zpz_sc00439.1.g00130.1.am.mk, Zpz_sc00717.1.g00170.1.am.mk, Zpz_sc10101.1.g00010.1.am.mk, Zpz_sc03290.1.g00030.1.sm.mkhc, Zpz_sc00015.1.g01040.1.am.mk, Zpz_sc00034.1.g00380.1.am.mk, Zpz_sc00210.1.g00300.1.am.mk, Zpz_sc05210.1.g00010.1.am.mk, Zpz_sc01794.1.g00020.1.am.mk, Zpz_sc00189.1.g00050.1.am.mk, Zpz_sc02075.1.g00180.1.sm.mk, Zpz_sc03438.1.g00050.1.am.mk,
Zpz_sc02024.1.g00020.1.am.mk, Zpz_sc00889.1.g00030.1.sm.mk, Zpz_sc02388.1.g00030.1.am.mk, Zpz_sc01952.1.g00120.1.am.mk, Zpz_sc02786.1.g00040.1.sm.mk, Zpz_sc05145.1.g00020.1.am.mk, Zpz_sc00363.1.g00330.1.sm.mk, Zpz_sc03463.1.g00010.1.sm.mk, Zpz_sc01924.1.g00070.1.am.mk, Zpz_sc01171.1.g00080.1.am.mkhc, Zpz_sc08173.1.g00010.1.am.mk, Zpz_sc00512.1.g00080.1.am.mk, Zpz_sc00978.1.g00100.1.am.mk, Zpz_sc01749.1.g00010.1.am.mk, Zpz_sc01112.1.g00190.1.sm.mkhc, Zpz_sc02066.1.g00040.1.am.mk, Zpz_sc00589.1.g00100.1.am.mkhc, Zpz_sc00031.1.g00320.1.sm.mk, Zpz_sc00729.1.g00050.1.am.mk, Zpz_sc04320.1.g00020.1.sm.mk, Zpz_sc00058.1.g00650.1.sm.mk, Zpz_sc00370.1.g00370.1.sm.mkhc, Zpz_sc01947.1.g00010.1.am.mk, Zpz_sc00733.1.g00130.1.am.mkhc, Zpz_sc01524.1.g00130.1.es.mkhc,
Zpz_sc00141.1.g00400.1.am.mk, Zpz_sc01022.1.g00180.1.am.mk, Zpz_sc00443.1.g00100.1.sm.mkhc, Zpz_sc00008.1.g00700.1.am.mkhc, Zpz_sc00802.1.g00190.1.am.mk, Zpz_sc00453.1.g00350.1.am.mk, Zpz_sc00361.1.g00390.1.am.mkhc, Zpz_sc01936.1.g00060.1.am.mk, Zpz_sc04696.1.g00020.1.sm.mk, Zpz_sc02349.1.g00010.1.am.mk, Zpz_sc03347.1.g00040.1.am.mk, Zpz_sc00948.1.g00030.1.sm.mkhc, Zpz_sc00087.1.g00380.1.am.mk, Zpz_sc08155.1.g00010.1.am.mk, Zpz_sc00244.1.g00180.1.am.mk, Zpz_sc01238.1.g00090.1.am.mkhc, Zpz_sc00947.1.g00210.1.sm.mkhc, Zpz_sc00804.1.g00140.1.am.mk, Zpz_sc00755.1.g00070.1.am.mk, Zpz_sc00271.1.g00180.1.am.mk, Zpz_sc03461.1.g00060.1.sm.mk, Zpz_sc01978.1.g00010.1.am.mk, Zpz_sc03152.1.g00080.1.sm.mk, Zpz_sc00950.1.g00050.1.am.mk, Zpz_sc01744.1.g00030.1.sm.mk,
Zpz_sc00399.1.g00110.1.am.mk, Zpz_sc03440.1.g00070.1.am.mk, Zpz_sc01850.1.g00150.1.am.mk, Zpz_sc00435.1.g00050.1.sm.mkhc, Zpz_sc01194.1.g00120.1.sm.mk, Zpz_sc00218.1.g00240.1.am.mk, Zpz_sc03741.1.g00060.1.am.mk, Zpz_sc00152.1.g00230.1.am.mk, Zpz_sc02084.1.g00040.1.sm.mkhc, Zpz_sc00127.1.g00200.1.sm.mkhc, Zpz_sc01899.1.g00060.1.sm.mk, Zpz_sc00588.1.g00250.1.am.mk, Zpz_sc00833.1.g00100.1.am.mk, Zpz_sc00686.1.g00170.1.am.mk, Zpz_sc01539.1.g00150.1.am.mk, Zpz_sc00209.1.g00470.1.am.mk, Zpz_sc03385.1.g00050.1.am.mk, Zpz_sc00002.1.g00200.1.es.mkhc, Zpz_sc03840.1.g00010.1.am.mk, Zpz_sc00171.1.g00460.1.am.mk, Zpz_sc02306.1.g00090.1.sm.mk, Zpz_sc00509.1.g00050.1.am.mk, Zpz_sc00016.1.g00960.1.am.mk, Zpz_sc00193.1.g00040.1.am.mk, Zpz_sc01042.1.g00060.1.am.mk,
Zpz_sc02914.1.g00050.1.am.mkhc, Zpz_sc06224.1.g00010.1.am.mk, Zpz_sc01749.1.g00040.1.sm.mkhc, Zpz_sc05822.1.g00020.1.am.mk, Zpz_sc03503.1.g00040.1.am.mk, Zpz_sc03643.1.g00050.1.am.mk, Zpz_sc00955.1.g00200.1.am.mk, Zpz_sc01706.1.g00030.1.am.mk, Zpz_sc00354.1.g00040.1.es.mkhc, Zpz_sc00030.1.g00740.1.am.mk, Zpz_sc00451.1.g00010.1.am.mk, Zpz_sc02144.1.g00050.1.am.mk, Zpz_sc00939.1.g00200.1.sm.mkhc, Zpz_sc03293.1.g00010.1.am.mk, Zpz_sc01826.1.g00130.1.am.mk, Zpz_sc02537.1.g00120.1.sm.mkhc, Zpz_sc03743.1.g00020.1.sm.mk, Zpz_sc00395.1.g00090.1.am.mk, Zpz_sc00482.1.g00190.1.am.mkhc, Zpz_sc00365.1.g00220.1.am.mkhc, Zpz_sc01124.1.g00010.1.sm.mk, Zpz_sc01761.1.g00130.1.sm.mkhc, Zpz_sc00101.1.g00170.1.sm.mk, Zpz_sc01855.1.g00120.1.sm.mkhc, Zpz_sc00151.1.g00040.1.am.mk,
Zpz_sc00304.1.g00310.1.am.mk, Zpz_sc00045.1.g00710.1.sm.mkhc, Zpz_sc00338.1.g00170.1.sm.mkhc, Zpz_sc00945.1.g00070.1.sm.mkhc, Zpz_sc00119.1.g00550.1.am.mk, Zpz_sc00174.1.g00590.1.am.mkhc, Zpz_sc00033.1.g00690.1.sm.mk, Zpz_sc04063.1.g00030.1.am.mk, Zpz_sc00020.1.g00430.1.am.mk, Zpz_sc06429.1.g00010.1.am.mk, Zpz_sc04405.1.g00030.1.sm.mk, Zpz_sc00029.1.g00370.1.sm.mkhc, Zpz_sc01299.1.g00060.1.sm.mk, Zpz_sc00043.1.g00540.1.am.mk, Zpz_sc01601.1.g00050.1.sm.mk, Zpz_sc01370.1.g00120.1.am.mk, Zpz_sc00317.1.g00040.1.am.mk, Zpz_sc00069.1.g00590.1.sm.mk, Zpz_sc00172.1.g00370.1.sm.mk, Zpz_sc00045.1.g00670.1.am.mk, Zpz_sc01128.1.g00100.1.sm.mk, Zpz_sc00113.1.g00370.1.sm.mkhc, Zpz_sc01069.1.g00030.1.am.mk, Zpz_sc05141.1.g00020.1.am.mk, Zpz_sc00091.1.g00270.1.sm.mkhc,
Zpz_sc03533.1.g00050.1.sm.mkhc, Zpz_sc00200.1.g00320.1.sm.mkhc, Zpz_sc04975.1.g00030.1.am.mk, Zpz_sc00200.1.g00100.1.sm.mk, Zpz_sc03459.1.g00010.1.sm.mkhc, Zpz_sc01699.1.g00130.1.sm.mk, Zpz_sc00294.1.g00220.1.am.mk, Zpz_sc04358.1.g00010.1.am.mk, Zpz_sc00578.1.g00220.1.am.mk, Zpz_sc00226.1.g00120.1.sm.mk, Zpz_sc00442.1.g00080.1.sm.mk, Zpz_sc00491.1.g00240.1.am.mk, Zpz_sc08846.1.g00010.1.am.mk, Zpz_sc01793.1.g00160.1.sm.mk, Zpz_sc04413.1.g00030.1.am.mk, Zpz_sc00041.1.g00430.1.sm.mkhc, Zpz_sc00034.1.g00840.1.es.mkhc, Zpz_sc00509.1.g00210.1.sm.mk, Zpz_sc00644.1.g00080.1.am.mk, Zpz_sc04147.1.g00010.1.sm.mkhc, Zpz_sc03629.1.g00070.1.am.mk, Zpz_sc03453.1.g00020.1.sm.mkhc, Zpz_sc01187.1.g00050.1.am.mk, Zpz_sc01166.1.g00120.1.am.mk, Zpz_sc09125.1.g00010.1.am.mk
